pyrimidine ribonucleotides interconversion

Organism: Theobroma cacao
Source: CocoaCyc enzyme list, placed on PMN pathways by enzyme name (computationally predicted pathway/genome database)

Reactions in order:
1. 2 H2O + UTP => 2 H+ + 2 phosphate + UMP (EC 3.6.1.5; RXN-12199)
   no enzyme is linked to this step in the database
   follows step 5
2. UDP + H2O => phosphate + UMP + H+ (EC 3.6.1.6; RXN-12197)
   no enzyme is linked to this step in the database
   follows step 3
3. ATP + UMP => ADP + UDP (EC 2.7.4.22, 2.7.4.14; RXN-12002)
   enzyme: UMP kinase, encoded by Thecc.01G125500, Thecc.10G001900, Thecc.10G086800, Thecc.05G078700, Thecc.03G158400
   follows step 1
4. H2O + UTP => H+ + phosphate + UDP (EC 3.6.1.15; RXN-12196)
   no enzyme is linked to this step in the database
   follows step 5
5. ATP + UDP => ADP + UTP (EC 2.7.4.6; UDPKIN-RXN)
   no enzyme is linked to this step in the database
   follows step 3
6. ATP + UTP + L-glutamine + H2O => 2 H+ + ADP + phosphate + CTP + L-glutamate (EC 6.3.4.2; CTPSYN-RXN)
   enzyme: CTP synthetase, encoded by Thecc.02G000200, Thecc.07G192400, Thecc.01G310100
7. H2O + CTP => H+ + phosphate + CDP (EC 3.6.1.15; RXN-12195)
   no enzyme is linked to this step in the database
8. ADP + CTP => ATP + CDP (EC 2.7.4.6; CDPKIN-RXN)
   no enzyme is linked to this step in the database
   follows step 6
9. CDP + H2O => phosphate + CMP + H+ (EC 3.6.1.6; RXN-12198)
   no enzyme is linked to this step in the database
   follows step 7, 11
10. 2 H2O + CTP => 2 H+ + 2 phosphate + CMP (EC 3.6.1.5; RXN-12200)
   no enzyme is linked to this step in the database
   follows step 6
11. ATP + CMP <=> ADP + CDP (EC 2.7.4.14, 2.7.4.25; RXN-11832)
   enzyme: CMP kinase, encoded by Thecc.10G001900, Thecc.10G086800, Thecc.03G158400
   follows step 9

Genes (8): Thecc.01G125500, Thecc.10G001900, Thecc.10G086800, Thecc.05G078700, Thecc.03G158400, Thecc.02G000200, Thecc.07G192400, Thecc.01G310100

Identifier: PWY-5687
Synonyms: pyrimidine biosynthesis
Pathway class: Pyrimidine Nucleotide Biosynthesis
Linked pathways: UMP -> UMP biosynthesis I

Summary (from the reference record of this pathway):
General Background Pyrimidine and purine nucleotides represent fundamental compounds central to both primary metabolism and many aspects of secondary plant metabolism. Involved in many cellular processes, pyrimidines are considered of vital importance for growth, development and reproduction [PMID 16669783, 9576794]. The de novo biosynthesis of pyrimidine ribonucleotides gives rise to uridine-5'-phosphate (UMP) from which all other pyrimidines within the cell are derived. Further phosphotransfer and nucleotide modification reactions (illustrated in this pathway) convert the monophosphate to diphosphate and triphosphate nucleotides. UDP is of special importance as it serves as a glycosyl carrier in a plethora of reactions involved in many primary and secondary metabolism pathways. About This Pathway The pyrimidine nucleotide metabolism enclosing phosphotransfer and nucleotide modification routes appears to connect to a network of interacting metabolic pathways involved in growth and development which is not well understood [PMID 15561724]. The first enzyme of the pathway, uridylate kinase, catalyzes the phosphorylation of UMP to form UDP. The enzyme from plants catalyzes both the formation of UDP and CDP from their corresponding monophosphates, and was thus named UMP/CMP kinase [PMID 15604701]. The conserved glycine-rich sequence GGPG(S/A)GK, a hallmark for all eukaryotic monophosphokinases [PMID 17143579], has been found of significant importance for ATP binding and enzyme catalysis [PMID 1303803]. The next enzyme in the pathway, nucleoside diphosphate kinase (NDK), catalyzes a reaction in which the terminal phosphate of a nucleoside-triphosphate is transferred to a nucleoside-diphosphate - in this case, the transfer of a phosphate from ATP to UDP, forming UTP. The enzyme has a broad substrate specificity, and is involved in the biosynthesis of several nucleoside-triphosphates, including formation of CTP from CDP. In Arabidopsis thaliana the enzyme is encoded by a small gene family and has been demonstrated to mediate polar auxin transport in plants [PMID 15927941] and interact with other proteins conferring stress tolerance [PMID 12506203]. Interconversion between thymidine and cytidine nucleosides is made possible by the glutamine (or ammonia)-dependnet enzyme CTP synthetase.
